Pathway: Protein export - Pedobacter riviphilus
KEGG pathway prk03060
Organism: Pedobacter riviphilus (Prokaryotes > Bacteria > Bacteroidota > Pedobacter)
Genes are placed on KEGG's reference pathway by orthology. The organism may not use every step.
Class: Genetic Information Processing > Folding, sorting and degradation

[Genes]
  secE (H9N25_03130): preprotein translocase subunit SecE [K03073]
  secG (H9N25_20680): preprotein translocase subunit SecG [K03075]
  secDF (H9N25_12610): protein translocase subunit SecDF [K12257]
  yajC (H9N25_12725): preprotein translocase subunit YajC [K03210]
  yidC (H9N25_07295): membrane protein insertase YidC [K03217]
  H9N25_22785: preprotein translocase subunit SecA [K03070; EC 7.4.2.8]
  ffh (H9N25_19880): signal recognition particle protein [K03106; EC 3.6.5.4]
  ffs (H9N25_08710): signal recognition particle sRNA small type [K01983]
  ftsY (H9N25_15910): signal recognition particle-docking protein FtsY [K03110]
  H9N25_11550: twin-arginine translocase TatA/TatE family subunit [K03116]
  H9N25_18355: twin-arginine translocase TatA/TatE family subunit [K03116]
  tatA (H9N25_18360): twin-arginine translocase TatA/TatE family subunit [K03116]
  tatC (H9N25_17785): twin-arginine translocase subunit TatC [K03118]
  lepB (H9N25_15225): signal peptidase I [K03100; EC 3.4.21.89]
  H9N25_16965: lipoprotein signal peptidase [K03101; EC 3.4.23.36]
  lspA (H9N25_22910): signal peptidase II [K03101; EC 3.4.23.36]
